L-phenylalanine biosynthesis in Montanilutibacter psychrotolerans

Class: Amino-acid biosynthesis. Proteins placed by automatic annotation (unreviewed entries).

Sub-pathway: phenylpyruvate from prephenate
Step 1 of 1: prephenate dehydratase (EC 4.2.1.51); chorismate mutase (EC 5.4.99.5). Genes: pheA (EER27_12020, A0A3M8SWJ1)
  prephenate + H(+) = 3-phenylpyruvate + CO2 + H2O [RHEA:21648]
  chorismate = prephenate [RHEA:13897]
